Organism: Allium sativum
Source: MapMan bin assignment (PLAZA 5.0)

Genes assigned to this bin (6):
Asa2G02765, Asa2G02781, Asa2G06778, Asa4G02171, Asa6G02000, Asa6G02002

MapMan bin: Protein biosynthesis > aminoacyl-tRNA synthetase activities > tryptophan-tRNA ligase
Identifier: 17.2.20
Parent bin: Protein biosynthesis > aminoacyl-tRNA synthetase activities
